Thiamine metabolism in Enterococcus faecium ERR2221309
Subsystem of AGORA2 Enterococcus faecium ERR2221309, a genome-scale metabolic model of Enterococcus faecium ERR2221309, version 2.01. It holds 4 reactions and 4 genes.

reaction | equation | compartment | EC | gene rule | PMID
hydroxymethylpyrimidine kinase (ATP) | 4-Amino-5-hydroxymethyl-2-methylpyrimidine + ATP => 4-Amino-2-methyl-5-phosphomethylpyrimidine + ADP + H+ | cytosol | 2.7.1.49 | ERR2221309.contigs.RAST.CDS.1634 | -
phosphomethylpyrimidine kinase | 4-Amino-2-methyl-5-phosphomethylpyrimidine + ATP => 2-Methyl-4-amino-5-hydroxymethylpyrimidine diphosphate + ADP | cytosol | 2.7.4.7 | ERR2221309.contigs.RAST.CDS.1634 | -
thiazole phosphate synthesis | ATP + L-cysteine + 1-deoxy-D-xylulose 5-phosphate + L-tyrosine => 4-Hydroxy-benzyl alcohol + 4-Methyl-5-(2-phosphoethyl)-thiazole + L-alanine + AMP + CO2 + H2O + H+ + Diphosphate | cytosol | - | unknown genes and (ERR2221309.contigs.RAST.CDS.2671 or ERR2221309.contigs.RAST.CDS.685) and unknown genes | -
Thiamin Pyrophosphokinase (Ec 2.7.6.2) | ATP + Thiamin => AMP + H+ + Thiamine diphosphate | cytosol | 2.7.6.2 | ERR2221309.contigs.RAST.CDS.2504 | -

Genes: ERR2221309.contigs.RAST.CDS.1634, ERR2221309.contigs.RAST.CDS.2671, ERR2221309.contigs.RAST.CDS.685, ERR2221309.contigs.RAST.CDS.2504